Pathway: Taurine and hypotaurine metabolism - Thermotoga petrophila RKU-10
KEGG pathway tnp00430
Organism: Thermotoga petrophila RKU-10 (Prokaryotes > Bacteria > Thermotogota > Thermotoga)
Derived from the reference map by orthology, which does not show that the pathway is active here.
Class: Metabolism > Metabolism of other amino acids

Phosphate acetyltransferase-acetate kinase pathway, acetyl-CoA => acetate (module M00579, complete in this genome):
Step 1: Acetyl-CoA <=> Acetyl phosphate. Acetyl-CoA + Orthophosphate <=> CoA + Acetyl phosphate (R00230, EC 2.3.1.8). Catalysed by phosphate acetyltransferase: Tnap_1635; putative phosphotransacetylase: Tnap_0170.
Step 2: Acetyl phosphate <=> Acetate. ATP + Acetate <=> ADP + Acetyl phosphate (R00315, EC 2.7.2.1). Catalysed by acetate kinase: Tnap_0904.

Modules complete in this genome:
- Phosphate acetyltransferase-acetate kinase pathway, acetyl-CoA => acetate (M00579)
